# Protein modification > phosphorylation > CMGC protein kinase superfamily > CDK protein kinase families > protein kinase (CDKA)

Organism: Oryza brachyantha
Source: MapMan bin assignment (PLAZA 5.0)

Genes assigned to this bin (2):
- LOC102712697 (cyclin-dependent kinase A-2)
- OB02G11660

Identifier: 18.4.3.1.1
Parent bin: Protein modification > phosphorylation > CMGC protein kinase superfamily > CDK protein kinase families
